Adenosylcobalamin biosynthesis in Actinocatenispora thailandica

Class: Cofactor biosynthesis. Proteins placed by automatic annotation (unreviewed entries).

Sub-pathway: adenosylcobalamin from cob(II)yrinate a,c-diamide
Step 2 of 7: corrinoid adenosyltransferase (EC 2.5.1.17). Genes: Athai_35610 (A0A7R7DQM7)
  2 cob(II)alamin + reduced [electron-transfer flavoprotein] + 2 ATP = 2 adenosylcob(III)alamin + 2 triphosphate + oxidized [electron-transfer flavoprotein] + 3 H(+) [RHEA:28671]
  2 cob(II)yrinate a,c diamide + reduced [electron-transfer flavoprotein] + 2 ATP = 2 adenosylcob(III)yrinate a,c-diamide + 2 triphosphate + oxidized [electron-transfer flavoprotein] + 3 H(+) [RHEA:11528]
Step 5 of 7: adenosylcobinamide-phosphate guanylyltransferase (EC 2.7.7.62); adenosylcobinamide kinase (EC 2.7.1.156). Genes: Athai_37400 (A0A7R7DR50)
  adenosylcob(III)inamide phosphate + GTP + H(+) = adenosylcob(III)inamide-GDP + diphosphate [RHEA:22712]
  adenosylcob(III)inamide + ATP = adenosylcob(III)inamide phosphate + ADP + H(+) [RHEA:15769]
  adenosylcob(III)inamide + GTP = adenosylcob(III)inamide phosphate + GDP + H(+) [RHEA:15765]
Step 7 of 7: adenosylcobinamide-GDP ribazoletransferase (EC 2.7.8.26). Genes: cobS (Athai_37410, A0A7R7DR04)
  alpha-ribazole 5'-phosphate + adenosylcob(III)inamide-GDP = adenosylcob(III)alamin 5'-phosphate + GMP + H(+) [RHEA:23560]
  alpha-ribazole + adenosylcob(III)inamide-GDP = adenosylcob(III)alamin + GMP + H(+) [RHEA:16049]

Not placed at a step:
Other members. Genes: cobD (Athai_19180, A0A7R7DMS9), cobQ (Athai_19190, A0A7R7HW63)
